Heme synthesis in Clostridiales incertae sedis nov ERR1022419
Subsystem of AGORA2 Clostridiales incertae sedis nov ERR1022419, a genome-scale metabolic model of Clostridiales incertae sedis nov ERR1022419, version 2.01. It holds 4 reactions and 6 genes.

reaction | equation | compartment | EC | gene rule | PMID
G1SAT: glutamate-1-semialdehyde aminotransferase | L-Glutamate 1-semialdehyde <=> 5-Amino-4-oxopentanoate | cytosol | 5.4.3.8 | Clostridiales_incertae_sedis_nov_ERR1022419.RAST.CDS.3006 or (Clostridiales_incertae_sedis_nov_ERR1022419.RAST.CDS.4096 or Clostridiales_incertae_sedis_nov_ERR1022419.RAST.CDS.3006 or Clostridiales_incertae_sedis_nov_ERR1022419.RAST.CDS.1156) | -
PPBNGS: Porphobilinogen Synthase | 2 5-Amino-4-oxopentanoate => 2 H2O + H+ + Porphobilinogen | cytosol | 4.2.1.24 | Clostridiales_incertae_sedis_nov_ERR1022419.RAST.CDS.1157 | -
HMBS: Hydroxymethylbilane Synthase | H2O + 4 Porphobilinogen => Hydroxymethylbilane + 4 Ammonium | cytosol | 2.5.1.61, 4.3.1.8 | Clostridiales_incertae_sedis_nov_ERR1022419.RAST.CDS.1159 | -
UPP3S: Uroporphyrinogen-Iii Synthase | Hydroxymethylbilane => H2O + Uroporphyrinogen III | cytosol | 4.2.1.75 | Clostridiales_incertae_sedis_nov_ERR1022419.RAST.CDS.1158 | -